# RNA biosynthesis > RNA polymerase II-dependent transcription > transcription initiation > basal transcription factor (TFIIb)

Organism: Beta vulgaris
Source: MapMan bin assignment (PLAZA 5.0)

Genes assigned to this bin (2):
- EL10Ac3g07112
- EL10Ac4g10213

Identifier: 15.3.3.2
Parent bin: RNA biosynthesis > RNA polymerase II-dependent transcription > transcription initiation
